Pyrroloquinoline quinone biosynthesis in Amycolatopsis rifamycinica

Class: Cofactor biosynthesis. Proteins placed by automatic annotation (unreviewed entries).

Member: pyrroloquinoline-quinone synthase (EC 1.3.3.11). Genes: pqqC (DV20_05970, A0A066UBN0)
  6-(2-amino-2-carboxyethyl)-7,8-dioxo-1,2,3,4,7,8-hexahydroquinoline-2,4-dicarboxylate + 3 O2 = pyrroloquinoline quinone + 2 H2O2 + 2 H2O + H(+) [RHEA:10692]
Member: PqqA peptide cyclase (EC 1.21.98.4). Genes: pqqE (DV20_05980, A0A066UGI9)
  [PQQ precursor protein] + S-adenosyl-L-methionine = E-Y cross-linked-[PQQ precursor protein] + 5'-deoxyadenosine + L-methionine + H(+) [RHEA:56836]
Other members. Genes: pqqB (DV20_05985, A0A066U865), DV20_05975 (A0A066UGD1)
